One subsystem of EMBL GEMs Sporolactobacillus vineae DSM 21990 SL153, a genome-scale metabolic model of Sporolactobacillus vineae DSM 21990 SL153: 14 reactions and 2 genes.
The model file names no subsystems; reactions are grouped by the subsystem or pathway that their identifiers have in BiGG, VMH, KEGG or MetaCyc, so a group may be only a fragment of its pathway.

1. 3-methylbutanoic acid transport via diffusion (extracellular to periplasm)
   3-Methylbutanoic acid [extracellular space] <-> 3-Methylbutanoic acid [periplasm]
   Genes: WP_010632647.1

2. 3OXOADPt LPAREN ex RPAREN
   3-Oxoadipate [extracellular space] <-> 3-Oxoadipate [periplasm]

3. 4-hydroxybenzaldehyde transport via diffusion (extracellular to periplasm)
   4-Hydroxybenzaldehyde [extracellular space] <-> 4-Hydroxybenzaldehyde [periplasm]
   Genes: WP_010632647.1

4. 4-Hydroxybenzoate transport (extracellular)
   4-Hydroxybenzoate [extracellular space] <-> 4-Hydroxybenzoate [periplasm]
   Genes: WP_010632647.1

5. Benzaldehyde transport via diffusion (Extra-organism to periplasm)
   Benzaldehyde [periplasm] <-> Benzaldehyde [extracellular space]
   Genes: WP_010632647.1

6. Benzoate transport via diffusion (extracellular to periplasm)
   Benzoate [extracellular space] <-> Benzoate [periplasm]
   Genes: WP_010632647.1

7. Catechol transport via diffusion  extracellular to periplasm
   Catechol [extracellular space] <-> Catechol [periplasm]

8. Cromate transport via diffusion (extracellular to periplasm)
   Chromate [extracellular space] <-> Chromate [periplasm]
   Genes: WP_010632647.1

9. Guanine transport via diffusion (extracellular to periplasm)
   Guanine [extracellular space] <-> Guanine [periplasm]
   Genes: WP_010632647.1

10. 4-hydroxyphenylacetate transport via diffusion (extracellular to periplasm)
   4-Hydroxyphenylacetate [extracellular space] <-> 4-Hydroxyphenylacetate [periplasm]
   Genes: WP_010632417.1

11. Oxalate:Formate antiporter (extracellular to periplasm)
   Oxalate [extracellular space] <-> Oxalate [periplasm]
   Genes: WP_010632647.1

12. Protoheme transport irreversible out via diffusion (periplasm to extracellular)
   Protoheme [periplasm] -> Protoheme [extracellular space]

13. Toluene  outer membrane porin transport
   Toluene [extracellular space] <-> Toluene [periplasm]
   Genes: WP_010632647.1

14. Uridine transport via diffusion (extracellular to periplasm)
   Uridine [extracellular space] <-> Uridine [periplasm]

Subsystem: Transport, Outer Membrane